Carbohydrate metabolism > mannose metabolism > phosphosugar phosphatase
Helianthus annuus, MapMan bin assignment (PLAZA 5.0)

Identifier: 3.6.4
Parent bin: Carbohydrate metabolism > mannose metabolism

Genes assigned to this bin (3):
- HanXRQChr03g0085751
- HanXRQChr13g0416681
- HanXRQChr16g0521521
